# Solute transport > carrier-mediated transport > TOC superfamily

Organism: Calamus simplicifolius
Source: MapMan bin assignment (PLAZA 5.0)

Solute transport > carrier-mediated transport > TOC superfamily > sugar efflux transporter (SWEET) (32):
CALSI_Maker00001702, CALSI_Maker00003757, CALSI_Maker00004082, CALSI_Maker00004088, CALSI_Maker00004089, CALSI_Maker00004108, CALSI_Maker00007129, CALSI_Maker00009824, CALSI_Maker00014356, CALSI_Maker00017253, CALSI_Maker00017298, CALSI_Maker00019733, CALSI_Maker00022130, CALSI_Maker00022162, CALSI_Maker00023752, CALSI_Maker00025667, CALSI_Maker00026364, CALSI_Maker00026991, CALSI_Maker00027988, CALSI_Maker00029617, CALSI_Maker00030721, CALSI_Maker00031170, CALSI_Maker00032369, CALSI_Maker00032968, CALSI_Maker00034929,
CALSI_Maker00037033, CALSI_Maker00038693, CALSI_Maker00040950, CALSI_Maker00042203, CALSI_Maker00045837, CALSI_Maker00046086, CALSI_Maker00046089

Solute transport > carrier-mediated transport > TOC superfamily > transport protein (TSUP) (7):
CALSI_Maker00013650 CALSI_Maker00014431 CALSI_Maker00025013 CALSI_Maker00026173 CALSI_Maker00032506 CALSI_Maker00037960 CALSI_Maker00047456

Solute transport > carrier-mediated transport > TOC superfamily > transport protein (NiCoT) (2):
CALSI_Maker00005249, CALSI_Maker00044841

Identifier: 24.2.6
Parent bin: Solute transport > carrier-mediated transport
Child terms with annotated genes: Solute transport > carrier-mediated transport > TOC superfamily > sugar efflux transporter (SWEET) (32); Solute transport > carrier-mediated transport > TOC superfamily > transport protein (TSUP) (7); Solute transport > carrier-mediated transport > TOC superfamily > transport protein (NiCoT) (2)
